Non-phosphorylated Entner-Doudoroff pathway in Prodigiosinella LS101

Genome GCF_030388725.1 (Gammaproteobacteria); 7 of 11 orthologous groups present.

- Gdh, Glucose 1-dehydrogenase (COG1063; EC 1.1.1.47): PCO85_RS00415 (WP_290181133.1, 341 aa), PCO85_RS04455 (WP_290181728.1, 347 aa), PCO85_RS04555 (WP_290181740.1, 336 aa), PCO85_RS20265 (WP_290180706.1, 340 aa), PCO85_RS21500 (WP_290180873.1, 343 aa)
- Gld, Glucose 1-dehydrogenase (COG2303; EC 1.1.5.9): PCO85_RS13485 (WP_290179492.1, 561 aa)
- Gnl, Gluconolactonase (COG3386; EC 3.1.1.17): PCO85_RS19840 (WP_290183236.1, 292 aa)
- GntK, Gluconate kinase (COG3265; EC 2.7.1.12): PCO85_RS21335 (WP_290180847.1, 182 aa), PCO85_RS21480 (WP_290180869.1, 175 aa)
- GntF, Gluconate kinase (COG1070; EC 2.7.1.12): PCO85_RS00930 (WP_290181220.1, 485 aa), PCO85_RS02470 (WP_290183036.1, 504 aa), PCO85_RS02525 (WP_290181448.1, 490 aa), PCO85_RS03530 (WP_290181582.1, 531 aa), PCO85_RS11495 (WP_290179101.1, 505 aa)
- Gad, Gluconate dehydratase (COG4948; EC 4.2.1.39): PCO85_RS00545 (WP_290181154.1, 321 aa), PCO85_RS03755 (WP_290181616.1, 401 aa), PCO85_RS04440 (WP_290181725.1, 417 aa), PCO85_RS04550 (WP_290181739.1, 404 aa), PCO85_RS15420 (WP_290179884.1, 326 aa), PCO85_RS17750 (WP_290180321.1, 390 aa), PCO85_RS18265 (WP_290180402.1, 446 aa), PCO85_RS18270 (WP_021017543.1, 445 aa)
- GarK, Glycerate 2-kinase (COG1929; EC 2.7.1.165): PCO85_RS18250 (WP_021017539.1, 380 aa)
Not found in this genome: CutA (COG1529), CutB (COG1319), CutC (COG2080), GckA (COG2379)
